Terpenoid backbone biosynthesis - Chitinophaga horti
KEGG pathway chor00900
Organism: Chitinophaga horti (Prokaryotes > Bacteria > Bacteroidota > Chitinophaga)
Projected from a reference pathway through KEGG orthologs, so not all of it need apply to this organism.
Only part of this genome's gene assignments is listed here.
Class: Metabolism > Metabolism of terpenoids and polyketides

Terpenoids, also known as isoprenoids, are a large class of natural products consisting of isoprene (C5) units. There are two biosynthetic pathways, the mevalonate pathway and the non-mevalonate pathway or the MEP/DOXP pathway, for the terpenoid building blocks: isopentenyl diphosphate (IPP) and dimethylallyl diphosphate (DMAPP). The action of prenyltransferases then generates higher-order building blocks: geranyl diphosphate (GPP), farsenyl diphosphate (FPP), and geranylgeranyl diphosphate (GGPP), which are the precursors of monoterpenoids (C10), sesquiterpenoids (C15), and diterpenoids (C20), respectively. Condensation of these building blocks gives rise to the precursors of sterols (C30) and carotenoids (C40). The MEP/DOXP pathway is absent in higher animals and fungi, but in green plants the MEP/DOXP and mevalonate pathways co-exist in separate cellular compartments. The MEP/DOXP pathway, operating in the plastids, is responsible for the formation of essential oil monoterpenes and linalyl acetate, some sesquiterpenes, diterpenes, and carotenoids and phytol. The mevalonate pathway, operating in the cytosol, gives rise to triterpenes, sterols, and most sesquiterpenes.

C5 isoprenoid biosynthesis, non-mevalonate pathway (module M00096, complete in this genome):
1. D-Glyceraldehyde 3-phosphate + Pyruvate <=> 1-Deoxy-D-xylulose 5-phosphate. Pyruvate + D-Glyceraldehyde 3-phosphate <=> 1-Deoxy-D-xylulose 5-phosphate + CO2 (R05636, EC 2.2.1.7). Catalysed by 1-deoxy-D-xylulose-5-phosphate synthase: dxs (MKQ68_24010).
2. 1-Deoxy-D-xylulose 5-phosphate => 2-C-Methyl-D-erythritol 4-phosphate. 2-C-Methyl-D-erythritol 4-phosphate + NADP+ <=> 1-Deoxy-D-xylulose 5-phosphate + NADPH + H+ (R05688, EC 1.1.1.267). Catalysed by 1-deoxy-D-xylulose-5-phosphate reductoisomerase: MKQ68_15090.
3. 2-C-Methyl-D-erythritol 4-phosphate => 4-(Cytidine 5'-diphospho)-2-C-methyl-D-erythritol. 2-C-Methyl-D-erythritol 4-phosphate + CTP <=> 4-(Cytidine 5'-diphospho)-2-C-methyl-D-erythritol + Diphosphate (R05633, EC 2.7.7.60). Catalysed by 2-C-methyl-D-erythritol 4-phosphate cytidylyltransferase: MKQ68_00650.
4. 4-(Cytidine 5'-diphospho)-2-C-methyl-D-erythritol => 2-Phospho-4-(cytidine 5'-diphospho)-2-C-methyl-D-erythritol. 4-(Cytidine 5'-diphospho)-2-C-methyl-D-erythritol + ATP <=> 2-Phospho-4-(cytidine 5'-diphospho)-2-C-methyl-D-erythritol + ADP (R05634, EC 2.7.1.148). Catalysed by 4-diphosphocytidyl-2-C-methyl-D-erythritol kinase: ispE (MKQ68_08775).
5. 2-Phospho-4-(cytidine 5'-diphospho)-2-C-methyl-D-erythritol => 2-C-Methyl-D-erythritol 2,4-cyclodiphosphate. 2-Phospho-4-(cytidine 5'-diphospho)-2-C-methyl-D-erythritol <=> 2-C-Methyl-D-erythritol 2,4-cyclodiphosphate + CMP (R05637, EC 4.6.1.12). Catalysed by 2-C-methyl-D-erythritol 2,4-cyclodiphosphate synthase: ispF (MKQ68_19570).
6. 2-C-Methyl-D-erythritol 2,4-cyclodiphosphate => 1-Hydroxy-2-methyl-2-butenyl 4-diphosphate. 2-C-Methyl-D-erythritol 2,4-cyclodiphosphate + 2 Reduced ferredoxin <=> 1-Hydroxy-2-methyl-2-butenyl 4-diphosphate + H2O + 2 Oxidized ferredoxin (R08689, EC 1.17.7.1). Catalysed by (E)-4-hydroxy-3-methylbut-2-enyl-diphosphate synthase: ispG (MKQ68_23145). Alternatively: 1-Hydroxy-2-methyl-2-butenyl 4-diphosphate + H2O + Oxidized flavodoxin <=> 2-C-Methyl-D-erythritol 2,4-cyclodiphosphate + Reduced flavodoxin (R10859, EC 1.17.7.3). Catalysed by (E)-4-hydroxy-3-methylbut-2-enyl-diphosphate synthase: ispG.
7. 1-Hydroxy-2-methyl-2-butenyl 4-diphosphate => Isopentenyl diphosphate. 1-Hydroxy-2-methyl-2-butenyl 4-diphosphate + 2 Reduced ferredoxin + 2 H+ <=> Isopentenyl diphosphate + 2 Oxidized ferredoxin + H2O (R05884, EC 1.17.7.4). Catalysed by 4-hydroxy-3-methylbut-2-en-1-yl diphosphate reductase: MKQ68_16390.
8. Isopentenyl diphosphate <=> Dimethylallyl diphosphate (R01123, EC 5.3.3.2). Catalysed by isopentenyl-diphosphate Delta-isomerase: idi (MKQ68_20360).

C10-C20 isoprenoid biosynthesis, bacteria (module M00364, complete in this genome):
1. Dimethylallyl diphosphate + Isopentenyl diphosphate => Geranyl diphosphate. Dimethylallyl diphosphate + Isopentenyl diphosphate <=> Diphosphate + Geranyl diphosphate (R01658, EC 2.5.1.1). Catalysed by geranylgeranyl diphosphate synthase, type II: MKQ68_09210.
2. Geranyl diphosphate + Isopentenyl diphosphate => trans,trans-Farnesyl diphosphate. Geranyl diphosphate + Isopentenyl diphosphate <=> Diphosphate + trans,trans-Farnesyl diphosphate (R02003, EC 2.5.1.10). Catalysed by geranylgeranyl diphosphate synthase, type II: MKQ68_09210.
3. trans,trans-Farnesyl diphosphate + Isopentenyl diphosphate => Geranylgeranyl diphosphate. trans,trans-Farnesyl diphosphate + Isopentenyl diphosphate <=> Diphosphate + Geranylgeranyl diphosphate (R02061, EC 2.5.1.29). Catalysed by geranylgeranyl diphosphate synthase, type II: MKQ68_09210.

Further reactions:
- Acetyl-CoA <=> Acetoacetyl-CoA. 2 Acetyl-CoA <=> CoA + Acetoacetyl-CoA (R00238, EC 2.3.1.9). Catalysed by acetyl-CoA C-acetyltransferase: MKQ68_14735.
- trans-Anhydromevalonate 5-phosphate => Isopentenyl phosphate. trans-Anhydromevalonate 5-phosphate <=> Isopentenyl phosphate + CO2 (R12895, EC 4.1.1.126). Catalysed by flavin prenyltransferase: MKQ68_14500.
- 1-Hydroxy-2-methyl-2-butenyl 4-diphosphate => Dimethylallyl diphosphate. Dimethylallyl diphosphate + 2 Oxidized ferredoxin + H2O <=> 1-Hydroxy-2-methyl-2-butenyl 4-diphosphate + 2 Reduced ferredoxin + 2 H+ (R08210, EC 1.17.7.4). Catalysed by 4-hydroxy-3-methylbut-2-en-1-yl diphosphate reductase: MKQ68_16390.
- trans,trans-Farnesyl diphosphate => di-trans,poly-cis-Undecaprenyl diphosphate. trans,trans-Farnesyl diphosphate + 8 Isopentenyl diphosphate <=> di-trans,poly-cis-Undecaprenyl diphosphate + 8 Diphosphate (R06447, EC 2.5.1.31). Catalysed by undecaprenyl diphosphate synthase: MKQ68_20505.
- trans,trans-Farnesyl diphosphate => all-trans-Octaprenyl diphosphate. trans,trans-Farnesyl diphosphate + 5 Isopentenyl diphosphate <=> all-trans-Octaprenyl diphosphate + 5 Diphosphate (R09248, EC 2.5.1.90). Catalysed by octaprenyl-diphosphate synthase: MKQ68_25710.

Modules complete in this genome:
- C10-C20 isoprenoid biosynthesis, bacteria (M00364)
- C5 isoprenoid biosynthesis, non-mevalonate pathway (M00096)
